Organism: Physcomitrium patens. PlantSEED functional roles with their genes and reactions; genes were assigned by protein similarity to curated Arabidopsis enzymes.

Cholinephosphate cytidylyltransferase (EC 2.7.7.15)
  genes: Phpat.009G050000.1, Phpat.012G012900.1, Phpat.015G029300.1
  CTP + H+ + Phosphocholine <=> PPi + CDPcholine
Diacylglycerol cholinephosphotransferase (EC 2.7.8.2)
  genes: Phpat.017G092100.1, Phpat.014G102400.1
  CDPcholine + 1,2-Diacyl-sn-glycerol <=> CMP + H+ + Lecithin
Phospholipase D (EC 3.1.4.4)
  genes: Phpat.010G032800.1, Phpat.020G053400.1, Phpat.023G027900.1, Phpat.008G029600.1, Phpat.007G078600.1, Phpat.020G053300.1, Phpat.017G035800.1, Phpat.022G048000.1, Phpat.018G035300.1, Phpat.002G091100.1, Phpat.014G039900.1, Phpat.013G010800.1, Phpat.012G010300.1
  H2O + Lecithin <=> H+ + Choline + L-PHOSPHATIDATE
Phosphoethanolamine N-methyltransferase (EC 2.1.1.103)
  genes: Phpat.004G093500.1, Phpat.013G010600.1
  S-Adenosyl-L-methionine + Phosphoethanolamine <=> S-Adenosyl-homocysteine + H+ + N-Methylethanolamine phosphate
  S-Adenosyl-homocysteine + H+ + Phosphocholine => S-Adenosyl-L-methionine + Phosphodimethylethanolamine
  S-Adenosyl-L-methionine + N-Methylethanolamine phosphate <=> S-Adenosyl-homocysteine + H+ + Phosphodimethylethanolamine
L-Serine decarboxylase (EC 4.1.1.-)
  genes: Phpat.004G067900.1, Phpat.003G059000.1, Phpat.003G089600.1
  L-Serine + H+ => CO2 + Aminoethanol
Ethanolamine kinase (EC 2.7.1.82)
  genes: Phpat.024G005900.1, Phpat.023G047500.1
  ATP + Aminoethanol <=> ADP + H+ + Phosphoethanolamine

PlantSEED subsystem: Choline biosynthesis.
Class: Lipids
MetaCyc pathways covered: choline biosynthesis I; choline biosynthesis II; choline biosynthesis III